Pyrimidine degradation in Methanothrix soehngenii GP6

Genome GCF_000204415.1 (Euryarchaeota); 4 of 7 orthologous groups present.

- SsuD, Pyrimidine monooxygenase RutA (COG2141; EC 1.14.99.46): MCON_RS10175 (WP_013719886.1, 321 aa)
  (1) uracil + FMNH2 + NADH + O2 = (Z)-3-ureidoacrylate + FMN + NAD(+) + H2O + H(+). (2) thymine + FMNH2 + NADH + O2 = (Z)-2-methylureidoacrylate + FMN + NAD(+) + H2O + H(+)
- PncA, Ureidoacrylate amidohydrolase (COG1335; EC 3.5.1.110): MCON_RS07580 (WP_052297541.1, 190 aa)
  (1) (Z)-3-ureidoacrylate + H2O + H(+) = (Z)-3-aminoacrylate + NH4(+) + CO2. (2) (Z)-2-methylureidoacrylate + H2O + H(+) = (Z)-2-methylaminoacrylate + NH4(+) + CO2
- NfnB, Malonic semialdehyde reductase (COG0778; EC 1.1.1.298): MCON_RS01660 (WP_013718314.1, 169 aa), MCON_RS08100 (WP_013719511.1, 171 aa), MCON_RS10810 (WP_013720003.1, 272 aa), MCON_RS12495 (WP_013720313.1, 170 aa), MCON_RS16895 (WP_083804695.1, 56 aa), MCON_RS16900 (WP_052297549.1, 120 aa)
  3-hydroxypropanoate + NADP(+) = 3-oxopropanoate + NADPH + H(+)
- RutF, NADH-flavin reductase (COG1853; EC 1.5.1.42): MCON_RS01655 (WP_013718313.1, 188 aa), MCON_RS02075 (WP_013718391.1, 198 aa), MCON_RS10130 (WP_013719878.1, 189 aa), MCON_RS10805 (WP_013720002.1, 187 aa), MCON_RS16810 (WP_013718302.1, 53 aa)
  FMNH2 + NAD(+) = FMN + NADH + 2 H(+)
Not found in this genome: RidA (COG0251), YdfG (COG4221), UraA (COG2233)
